Organism: Vanilla planifolia
Source: MapMan bin assignment (PLAZA 5.0)

A-class protein (1):
HPP92_006637

B-G-class protein (6):
HPP92_009630, HPP92_003691, HPP92_020004, HPP92_005236, HPP92_019708, HPP92_019074

H-class protein (1):
HPP92_003730

MapMan bin: Vesicle trafficking > post-Golgi trafficking > vesicle tethering > RAB-GTPase membrane association > RAB-GDI displacement factor (GDF) activities
Identifier: 22.3.4.4.3
Parent bin: Vesicle trafficking > post-Golgi trafficking > vesicle tethering > RAB-GTPase membrane association
Child terms with annotated genes: Vesicle trafficking > post-Golgi trafficking > vesicle tethering > RAB-GTPase membrane association > RAB-GDI displacement factor (GDF) activities > A-class Rab-GDF protein (1); Vesicle trafficking > post-Golgi trafficking > vesicle tethering > RAB-GTPase membrane association > RAB-GDI displacement factor (GDF) activities > B-G-class Rab-GDF protein (6); Vesicle trafficking > post-Golgi trafficking > vesicle tethering > RAB-GTPase membrane association > RAB-GDI displacement factor (GDF) activities > H-class Rab-GDF protein (1)
